AGORA2 Bacteroides acidifaciens ERR2221207: CoA synthesis
Organism: Bacteroides acidifaciens ERR2221207
11 reactions and 10 genes.

1. 3-methyl-2-oxobutanoate hydroxymethyltransferase (MOHMT), EC 2.1.2.11
   3-methyl-2-oxobutanoate + H2O + 5,10-Methylenetetrahydrofolate → 2-Dehydropantoate + 5,6,7,8-Tetrahydrofolate  (cytosol)
   Genes: ERR2221207.contigs.RAST.CDS.3434

2. 2 dehydropantoate 2 reductase (DPRr), EC 1.1.1.169
   2-Dehydropantoate + H+ + NADPH ⇌ NADP+ + (R)-Pantoate  (cytosol)
   Genes: ERR2221207.contigs.RAST.CDS.3211 or ERR2221207.contigs.RAST.CDS.3623

3. pantothenate synthase (PANTS), EC 6.3.2.1
   beta-alanine + ATP + (R)-Pantoate → AMP + H+ + (R)-Pantothenate + Diphosphate  (cytosol)
   Genes: ERR2221207.contigs.RAST.CDS.649

4. Pantothenate Kinase (PNTK), EC 2.7.1.33
   ATP + (R)-Pantothenate → D-4-Phosphopantothenate + ADP + H+  (cytosol)
   Genes: ERR2221207.contigs.RAST.CDS.2815 or ERR2221207.contigs.RAST.CDS.2789

5. Phosphopantothenate-Cysteine Ligase (PPNCL3), EC 6.3.2.-, 6.3.2.5
   D-4-Phosphopantothenate + ATP + L-cysteine → N-((R)-4-Phosphopantothenoyl)-L-cysteine + AMP + H+ + Diphosphate  (cytosol)
   Genes: ERR2221207.contigs.RAST.CDS.1507

6. Phosphopantothenoylcysteine Decarboxylase (PPCDC), EC 4.1.1.36
   N-((R)-4-Phosphopantothenoyl)-L-cysteine + H+ → CO2 + Pantetheine 4-phosphate  (cytosol)
   Genes: ERR2221207.contigs.RAST.CDS.1507 and ERR2221207.contigs.RAST.CDS.1507

7. Phosphopantetheine Adenylyltransferase (Ec 2.7.7.3) (PTPAT)
   ATP + H+ + Pantetheine 4-phosphate → Dephospho-CoA + Diphosphate  (cytosol)
   Genes: ERR2221207.contigs.RAST.CDS.3727

8. Dephospho Coenzyme A Kinase (DPCOAK), EC 2.7.1.24
   ATP + Dephospho-CoA → ADP + CoA + H+  (cytosol)
   Genes: ERR2221207.contigs.RAST.CDS.2638

9. (R)-4-Phosphopantothenate:L-Cysteine Ligase Ec:6.3.2.5 (r0671)
   D-4-Phosphopantothenate + CTP + L-cysteine → N-((R)-4-Phosphopantothenoyl)-L-cysteine + CMP + H+ + Diphosphate  (cytosol)
   Genes: ERR2221207.contigs.RAST.CDS.1507

10. acyl-carrier protein synthase (ACPS1), EC 2.7.8.7
   apoprotein + CoA → acyl carrier protein + H+ + adenosine 3,5-bismonophosphate(4-)  (cytosol)

11. [acyl-carrier-protein] phosphodiesterase (ACPpds), EC 3.1.4.14
   acyl carrier protein + H2O → apoprotein + H+ + Pantetheine 4-phosphate  (cytosol)
   Genes: ERR2221207.contigs.RAST.CDS.233

Genes: ERR2221207.contigs.RAST.CDS.233, ERR2221207.contigs.RAST.CDS.2638, ERR2221207.contigs.RAST.CDS.3211, ERR2221207.contigs.RAST.CDS.3623, ERR2221207.contigs.RAST.CDS.3434, ERR2221207.contigs.RAST.CDS.649, ERR2221207.contigs.RAST.CDS.2815, ERR2221207.contigs.RAST.CDS.2789, ERR2221207.contigs.RAST.CDS.1507, ERR2221207.contigs.RAST.CDS.3727